Inositol phosphate metabolism - Synechococcus sp. CB0101
KEGG pathway sync00562
Organism: Synechococcus sp. CB0101 (Prokaryotes > Bacteria > Cyanobacteriota > Synechococcus)
Projected from a reference pathway through KEGG orthologs, so not all of it need apply to this organism.
Class: Metabolism > Carbohydrate metabolism

Reactions:
  1D-myo-Inositol 3-phosphate => myo-Inositol. 1D-myo-Inositol 3-phosphate + H2O <=> myo-Inositol + Orthophosphate (R01187, EC 3.1.3.25). Catalysed by myo-inositol-1(or 4)-monophosphatase: CB0101_02605, CB0101_11125.
  Inositol 1-phosphate => myo-Inositol. Inositol 1-phosphate + H2O <=> myo-Inositol + Orthophosphate (R01185, EC 3.1.3.25). Catalysed by myo-inositol-1(or 4)-monophosphatase: CB0101_02605, CB0101_11125.
  Glycerone phosphate => D-Glyceraldehyde 3-phosphate. D-Glyceraldehyde 3-phosphate <=> Glycerone phosphate (R01015, EC 5.3.1.1). Catalysed by triosephosphate isomerase (TIM): CB0101_01380.
  myo-Inositol 4-phosphate => myo-Inositol. myo-Inositol 4-phosphate + H2O <=> myo-Inositol + Orthophosphate (R01186, EC 3.1.3.25). Catalysed by myo-inositol-1(or 4)-monophosphatase: CB0101_02605, CB0101_11125.

Compounds on the reference map, across all species:
Acetyl-CoA; D-Glucose 6-phosphate; Glycerone phosphate; D-Glyceraldehyde 3-phosphate; myo-Inositol; D-Glucuronate; 3-Oxopropanoate; D-Tagaturonate; 1,2-Diacyl-sn-glycerol; 2,4,6/3,5-Pentahydroxycyclohexanone; Inositol 1-phosphate; 1-Phosphatidyl-D-myo-inositol; Phytic acid; 1D-myo-Inositol 1,4-bisphosphate; 1D-myo-Inositol 1,3,4-trisphosphate; D-myo-Inositol 1,4,5-trisphosphate; 1D-myo-Inositol 1,3,4,5-tetrakisphosphate; 1-Phosphatidyl-1D-myo-inositol 4-phosphate; 1D-myo-Inositol 1,3,4,5,6-pentakisphosphate; myo-Inositol 4-phosphate; D-Bornesitol; L-Bornesitol; 1D-myo-Inositol 3-phosphate; D-myo-Inositol 1,3-bisphosphate; D-myo-Inositol 3,4-bisphosphate; 3D-3,5/4-Trihydroxycyclohexane-1,2-dione; 1D-myo-Inositol 1,3,4,6-tetrakisphosphate; 1D-myo-Inositol 3,4,5,6-tetrakisphosphate; 1-Phosphatidyl-1D-myo-inositol 3-phosphate; D-myo-Inositol 1,2,4,5,6-pentakisphosphate; Inositol 1,2,3,5,6-pentakisphosphate; 1-Phosphatidyl-D-myo-inositol 4,5-bisphosphate; Phosphatidylinositol-3,4,5-trisphosphate; scyllo-Inositol; 2-Deoxy-5-keto-D-gluconic acid; 2-Deoxy-5-keto-D-gluconic acid 6-phosphate; 1-Phosphatidyl-1D-myo-inositol 3,4-bisphosphate; 1D-myo-Inositol 1,4,5,6-tetrakisphosphate; 1-Phosphatidyl-1D-myo-inositol 3,5-bisphosphate; 1-Phosphatidyl-1D-myo-inositol 5-phosphate; 5-Deoxy-D-glucuronate; CDP-1L-myo-inositol; Bis(1L-myo-inositol)-3,1'-phosphate 1-phosphate; 1D-chiro-Inositol; 1-Keto-D-chiro-inositol; 3-Dehydro-scyllo-inosose; 5-Dehydro-L-gluconate

Related pathways:
  Glycolysis / Gluconeogenesis; Citrate cycle (TCA cycle); Pentose and glucuronate interconversions; Glycerophospholipid metabolism
